A KEGG organism pathway
Organism: Paraburkholderia sp. SOS3 (Prokaryotes > Bacteria > Betaproteobacteria > Paraburkholderia)
Derived from the reference map by orthology, which does not show that the pathway is active here.
Only part of this genome's gene assignments is listed here.

## Interactions and regulation (reference wiring, genes placed by orthology)
* Orthophosphate is linked to BTO02_14930 [phoR] (relation type not given).
* Potassium cation is linked to BTO02_07955 [envZ]/BTO02_12325 [envZ]/BTO02_16840 [envZ] (relation type not given).
* D-Glucose is linked to BTO02_21105 [rcsC] (relation type not given).
* Copper is linked to BTO02_05455 [cusS] group (BTO02_05455 [cusS], BTO02_21585 [cusS], BTO02_27155 [cusS], BTO02_30830 [cusS]) (relation type not given).
* L-Noradrenaline/L-Adrenaline activates BTO02_28445 [qseC].
* Nitrogen is linked to BTO02_08910 [glnL] and BTO02_01185 [ntrY] (relation type not given).
* Succinate/(S)-Malate/L-Aspartate is linked to BTO02_02325 [dctB] (relation type not given).
* L-Noradrenaline/L-Adrenaline is linked to BTO02_28445 [qseC] (relation type not given).
* The complex of BTO02_00170 [cheA]/BTO02_21540 [cheA] + BTO02_00160 [tsr] group (BTO02_00160 [tsr], BTO02_07065 [tsr], BTO02_08195 [tsr], BTO02_10675 [tsr], BTO02_10765 [tsr], BTO02_16425 [tsr], BTO02_21010 [tsr], BTO02_23840 [tsr], BTO02_24355 [tsr], BTO02_27490 [tsr], BTO02_02520 [mcp], BTO02_14675 [mcp], BTO02_20825 [mcp], BTO02_21950 [mcp], BTO02_23640 [mcp], BTO02_25515 [mcp], BTO02_25960 [mcp], BTO02_27430 [mcp]) + BTO02_00165 [cheW] activates BTO02_00140 [cheY]/BTO02_00175 [cheY]/BTO02_21520 [cheY] and BTO02_00145 [cheB]/BTO02_21245 [cheB]/BTO02_04670 [cheBR] by phosphorylation.
* BTO02_00145 [cheB]/BTO02_21245 [cheB]/BTO02_04670 [cheBR] inhibits BTO02_00160 [tsr] group by demethylation.
* BTO02_00155 [cheR]/BTO02_21240 [cheR]/BTO02_04670 [cheBR] activates BTO02_00160 [tsr] group by methylation.
* BTO02_06575 [wspR] is linked to 3',5'-Cyclic diGMP (relation type not given).
* Oxygen is linked to BTO02_05635 [fixL]/BTO02_16290 [fixL] (relation type not given).
* BTO02_19965 [flgM] inhibits BTO02_00100 [fliA]/BTO02_19980 [fliA].

## Genes
* BTO02_21330: succinate dehydrogenase\/fumarate reductase flavoprotein subunit [K00244; EC 1.3.5.1]
* BTO02_21355: succinate dehydrogenase\/fumarate reductase iron-sulfur subunit [K00245; EC 1.3.5.1]
* BTO02_21350: succinate dehydrogenase subunit C [K00246]
* BTO02_21345: succinate dehydrogenase subunit D [K00247]
* BTO02_18705: ubiquinol-cytochrome c reductase iron-sulfur subunit [K00411; EC 7.1.1.8]
* BTO02_18695: cytochrome c1 [K00413]
* BTO02_02560: cyd operon protein YbgT [K00424; EC 7.1.1.7]
* BTO02_02570: cytochrome d terminal oxidase subunit 1 [K00425; EC 7.1.1.7]
* BTO02_07185: hypothetical protein [K00425; EC 7.1.1.7]
* BTO02_28065: hypothetical protein [K00425; EC 7.1.1.7]
* BTO02_02565: cytochrome d ubiquinol oxidase subunit II [K00426; EC 7.1.1.7]
* BTO02_07180: cytochrome d ubiquinol oxidase subunit II [K00426; EC 7.1.1.7]
* BTO02_28060: cytochrome d ubiquinol oxidase subunit II [K00426; EC 7.1.1.7]
* BTO02_00155: chemotaxis protein CheR [K00575; EC 2.1.1.80]
* BTO02_21240: chemotaxis protein CheR [K00575; EC 2.1.1.80]
* BTO02_02010: acetyl-CoA acetyltransferase [K00626; EC 2.3.1.9]
* BTO02_12460: acetyl-CoA acetyltransferase [K00626; EC 2.3.1.9]
* BTO02_12495: acetyl-CoA acetyltransferase [K00626; EC 2.3.1.9]
* BTO02_24690: acetyl-CoA acetyltransferase [K00626; EC 2.3.1.9]
* BTO02_09780: [protein-PII] uridylyltransferase [K00990; EC 2.7.7.59]
* BTO02_29020: glutaminase A [K01425; EC 3.5.1.2]
* BTO02_28430: class C beta-lactamase [K01467; EC 3.5.2.6]
* BTO02_14535: potassium-transporting ATPase subunit B [K01547; EC 7.2.2.6]
* BTO02_20640: CoA ester lyase [K01644; EC 4.1.3.34]
* BTO02_26510: CoA ester lyase [K01644; EC 4.1.3.34]
* BTO02_30125: UDP-N-acetylglucosamine 2-epimerase [K01791; EC 5.1.3.14]
* BTO02_08905: type I glutamate--ammonia ligase [K01915; EC 6.3.1.2]
* BTO02_29025: type I glutamate--ammonia ligase [K01915; EC 6.3.1.2]
* BTO02_32005: glutamine synthetase [K01915; EC 6.3.1.2]
* BTO02_11975: exopolysaccharide biosynthesis protein [K01991]
* BTO02_13160: sugar transporter [K01991]
* BTO02_23270: sugar ABC transporter substrate-binding protein [K01991]
* BTO02_25035: sugar transporter [K01991]
* BTO02_30140: sugar ABC transporter substrate-binding protein [K01991]
* BTO02_14960: phosphate ABC transporter substrate-binding protein PstS [K02040]
* BTO02_02505: heme A synthase [K02259; EC 1.17.99.9]
* BTO02_20725: Flp pilus assembly protein CpaB [K02279]
* BTO02_20735: hypothetical protein [K02283; EC 7.4.2.8]
* BTO02_19965: flagellar biosynthesis anti-sigma factor FlgM [K02398]
* BTO02_00190: transcriptional regulator FlhC [K02402]
* BTO02_00195: flagellar transcriptional activator FlhD [K02403]
* BTO02_23230: hypothetical protein [K02403]
* BTO02_32300: flagellar transcriptional activator FlhD [K02403]
* BTO02_00100: RNA polymerase sigma factor FliA [K02405]
* BTO02_19980: RNA polymerase sigma factor FliA [K02405]
* BTO02_00235: flagellin [K02406]
* BTO02_21790: flagellin [K02406]
* BTO02_25415: flagellin [K02406]
* BTO02_32095: flagellin [K02406]
* BTO02_30120: UDP-N-acetyl-D-mannosamine dehydrogenase [K02472; EC 1.1.1.336]
* BTO02_00185: flagellar motor stator protein MotA [K02556]
* BTO02_11545: flagellar motor stator protein MotA [K02556]
* BTO02_03445: general secretion pathway protein GspH [K02650]
* BTO02_20720: hypothetical protein [K02651]
* BTO02_02520: hypothetical protein [K03406]
* BTO02_14675: methyl-accepting chemotaxis protein [K03406]
* BTO02_20825: methyl-accepting chemotaxis protein [K03406]
* BTO02_21950: chemotaxis protein [K03406]
* BTO02_23640: chemotaxis protein [K03406]
* BTO02_25515: hypothetical protein [K03406]
* BTO02_25960: methyl-accepting chemotaxis protein [K03406]
* BTO02_27430: hypothetical protein [K03406]
* BTO02_00170: chemotaxis protein CheA [K03407; EC 2.7.13.3]
* BTO02_21540: chemotaxis protein CheA [K03407; EC 2.7.13.3]
* BTO02_00165: chemotaxis protein CheW [K03408]
* BTO02_00145: chemotaxis response regulator protein-glutamate methylesterase [K03412; EC 3.1.1.61, 3.5.1.44]
* BTO02_21245: chemotaxis protein CheB [K03412; EC 3.1.1.61, 3.5.1.44]
* BTO02_00140: two-component system response regulator [K03413]
* BTO02_00175: two-component system response regulator [K03413]
* BTO02_21520: two-component system response regulator [K03413]
* BTO02_03560: peptidase [K04771; EC 3.4.21.107]
* BTO02_15220: serine peptidase [K04771; EC 3.4.21.107]
* BTO02_00160: methyl-accepting chemotaxis protein [K05874]
* BTO02_07065: methyl-accepting chemotaxis protein [K05874]
* BTO02_08195: hypothetical protein [K05874]
* BTO02_10675: hypothetical protein [K05874]
* BTO02_10765: hypothetical protein [K05874]
* BTO02_16425: hypothetical protein [K05874]
* BTO02_21010: chemotaxis protein [K05874]
* BTO02_23840: hypothetical protein [K05874]
* BTO02_24355: methyl-accepting chemotaxis protein [K05874]
* BTO02_27490: hypothetical protein [K05874]
* BTO02_24115: triphosphoribosyl-dephospho-CoA synthase [K05966; EC 2.4.2.52]
* BTO02_10425: hydroxyisourate hydrolase [K07127; EC 3.5.2.17]
* BTO02_31065: Fe2+-dicitrate sensor, membrane component [K07165]
* BTO02_20960: fimbrial assembly protein [K07347]
* BTO02_14930: phosphate regulon sensor histidine kinase PhoR [K07636; EC 2.7.13.3]
* BTO02_07955: two-component sensor histidine kinase [K07638; EC 2.7.13.3]
* BTO02_12325: two-component sensor histidine kinase [K07638; EC 2.7.13.3]
* BTO02_16840: two-component sensor histidine kinase [K07638; EC 2.7.13.3]
* BTO02_05455: two-component sensor histidine kinase [K07644; EC 2.7.13.3]
* BTO02_21585: two-component sensor histidine kinase [K07644; EC 2.7.13.3]
* BTO02_27155: two-component sensor histidine kinase [K07644; EC 2.7.13.3]
* BTO02_30830: two-component sensor histidine kinase [K07644; EC 2.7.13.3]
* BTO02_28445: hypothetical protein [K07645; EC 2.7.13.3]
* BTO02_21105: hypothetical protein [K07677; EC 2.7.13.3]
* BTO02_08910: PAS domain-containing sensor histidine kinase [K07708; EC 2.7.13.3]
* BTO02_21860: cation transporter [K07787]
* BTO02_13530: multidrug transporter subunit MdtB [K07788]
* BTO02_25985: multidrug transporter subunit MdtC [K07788]
* BTO02_13535: nodulation protein [K07789]
* BTO02_25980: nodulation protein [K07789]
* BTO02_21870: transporter [K07796]
* BTO02_21865: efflux transporter periplasmic adaptor subunit [K07798]
* BTO02_13525: multidrug transporter subunit MdtA [K07799]
* BTO02_25990: efflux transporter periplasmic adaptor subunit [K07799]
* BTO02_03675: oxalate\/formate MFS antiporter [K08177]
* BTO02_05105: oxalate\/formate MFS antiporter [K08177]
* BTO02_27045: oxalate\/formate MFS antiporter [K08177]
* BTO02_31325: oxalate\/formate MFS antiporter [K08177]
* BTO02_32045: oxalate\/formate MFS antiporter [K08177]
* BTO02_11055: D-alanyl-D-alanine dipeptidase [K08641; EC 3.4.13.22]
* BTO02_17810: amino acid ABC transporter substrate-binding protein [K10001]
* BTO02_17800: amino acid ABC transporter permease [K10002]
* BTO02_17805: amino acid ABC transporter permease [K10003]
* artP (BTO02_17795): arginine transporter ATP-binding subunit [K10004; EC 7.4.2.1]
* BTO02_02325: two-component sensor histidine kinase [K10125; EC 2.7.13.3]
* BTO02_02320: C4-dicarboxylate transporter DctA [K11103]
* BTO02_05170: dicarboxylate\/amino acid:cation symporter [K11103]
* BTO02_05920: C4-dicarboxylate transporter DctA [K11103]
* BTO02_19490: dicarboxylate\/amino acid:cation symporter [K11103]
* BTO02_21285: C4-dicarboxylate transporter DctA [K11103]
* BTO02_27485: C4-dicarboxylate transporter DctA [K11103]
* BTO02_23775: ATPase [K11354; EC 2.7.13.3]
* BTO02_06575: diguanylate cyclase response regulator [K11444; EC 2.7.7.65]
* BTO02_19775: C4-dicarboxylate ABC transporter [K11688]
* BTO02_19780: hypothetical protein [K11689]
* BTO02_19785: C4-dicarboxylate ABC transporter [K11690]
* BTO02_10310: Fis family transcriptional regulator [K12340]
* BTO02_31205: channel protein TolC [K12340]
* BTO02_31770: type I secretion protein TolC [K12340]
* BTO02_06570: chemotaxis response regulator protein-glutamate methylesterase [K13491; EC 3.1.1.61]
* BTO02_01185: PAS domain-containing sensor histidine kinase [K13598; EC 2.7.13.3]
* BTO02_04670: histidine kinase [K13924; EC 2.1.1.80, 3.1.1.61]
* BTO02_12175: hypothetical protein [K14205; EC 2.3.2.3]
* BTO02_05635: hypothetical protein [K14986; EC 2.7.13.3]
* BTO02_16290: hypothetical protein [K14986; EC 2.7.13.3]
* BTO02_01325: two-component sensor histidine kinase [K15011; EC 2.7.13.3]
* BTO02_11970: exopolysaccharide biosynthesis protein [K16692; EC 2.7.10.3]
* BTO02_13155: sugar transporter [K16692; EC 2.7.10.3]
* BTO02_23280: tyrosine protein kinase [K16692; EC 2.7.10.3]
* BTO02_25030: hypothetical protein [K16692; EC 2.7.10.3]
* BTO02_30130: protein tyrosine kinase [K16692; EC 2.7.10.3]
* BTO02_09060: phosphotyrosine protein phosphatase [K25307; EC 3.1.3.48]
* BTO02_11980: exopolysaccharide biosynthesis protein [K25307; EC 3.1.3.48]
* BTO02_23275: protein tyrosine phosphatase [K25307; EC 3.1.3.48]
* BTO02_30135: hypothetical protein [K25307; EC 3.1.3.48]

This pathway is Two-component system - Paraburkholderia sp. SOS3.
KEGG pathway para02020
Class: Environmental Information Processing > Signal transduction
